MapMan bin: RNA biosynthesis > transcriptional regulation > transcriptional repression > LEUNIG-SEUSS repressor complex > adapter component SEU/SLK
Species: Oropetium thomaeum
Database: MapMan bin assignment (PLAZA 5.0)
Identifier: 15.5.51.6.2
Parent bin: RNA biosynthesis > transcriptional regulation > transcriptional repression > LEUNIG-SEUSS repressor complex

Genes assigned to this bin (3):
- Ot_Chr10_g16948
- Ot_Chr2_g10776
- Ot_Chr7_g09534
